phosphate acquisition

Organism: Brassica rapa FPsc
Source: Brapa_FPscCyc table of 20180702 (computationally predicted pathway/genome database)

Identifier: PWY-6348
Pathway class: Phosphorus Compound Metabolism
Evidence in the reference record: computational

Summary (from the reference record of this pathway):
General Background Plant growth and development requires macro and micronutrients, some of which are available only from external sources like the soil in which they grow. Phosphorous is one such essential macronutrient, it is usually absorbed and utilized by the plants in the form of phosphate (also known as inorganic phosphate, or Pi) [PMID 18713395]. Many soils are deficient in phosphate, leading to phosphate starvation for plants growing in them. Plants develop several strategies to overcome phosphate limitation, including morphological, biochemical and physiological responses to enhance the acquisition of this vital macronutrient. These combined responses enhance the chances of plants to survive the prospects of phosphate starvation. Due to continous leaching, ancient soils are known to become limited in the availability of phosphate. Once absorbed, the phosphate is utilized inside the cells at optimum cellular concentration for the various developmental and biochemical processes. Phosphate acquisition is a complicated process and has various modified routes. The phosphate homeostasis is maintained by acquisition, limited consumption and effective recycling, when the supply and demand is not equitable. The molecular basis for these strategies is being studied in a number of species [PMID 19168668]. The Gulf Ryegrass is an ideal model plant as it hyperaccumulates phosphate utilizing multiple acquisition and mobilization systems under varying phosphate regimes [PMID 1882180]. In some plants the chief enzymes that partcipate in the transport and recycling of phosphate are developmentally regulated [PMID 12021284]. About This Pathway The Purple Acid Phosphatases (PAP's) are said to play a role in phosphate salvaging when cells are depleted or starved of phosphate and under oxidative stress. Thus PAP's are crucial for the cellular metabolism and energy transduction processes. PAP's have also been isolated from mammalian and fungal sources, although the physiological function of these enzymes has yet to be established [PMID 10510276]. Genes encoding such enzymes are also present in some bacteria, including cyanobacteria, but their role is not clear. It has been suggested that they prevent damage caused by generated by invaded host cells (mycobacteria) or by the light-harvesting complex (cyanobacteria) [PMID 11024303]. However, the enzyme of Burkholderia cenocepacia J2315 is induced by lack of phosphate and excreted from the cell, suggesting it may be involved in phosphate acquisition [PMID 19376213]. The PAP enzymes may exist in two forms: the inactive purple form, where the redox-active iron is in the ferric state, and the active pink form, where the iron is reduced to the ferrous state.The PAP's are expressed in a tissue specific manner and often exist as isozymes [PMID 16244908, 15375722]. The isozymes exhibit variation in molecular structure, substrate specficity and localization. Some PAP's, such as alkaline peroxidase / purple acid phosphatase from Solanum lycopersicum, are multifunctional enzymes that have both a purple acid phosphatase and an alkaline peroxidase function. These enzymes are hypothesized to function in the production of reactive oxygen species (ROS) [PMID 12473124]. The phosphatase and oxygen radical-generating activities of PAP's are functionally independent, similar to those of mammalian PAP [PMID 11890682].

Steps:
1. a phosphate monoester + H2O => an alcohol + phosphate (EC 3.1.3.2; ACID-PHOSPHATASE-RXN)
   enzyme: acid phosphatase / phosphotransferase, encoded by Brara.A00805, Brara.A01515, Brara.A02277, Brara.A02976, Brara.A03622, Brara.B01565, Brara.B02769, Brara.B03078, Brara.B03666, Brara.C01668, Brara.C01722, Brara.C01952, Brara.C04145, Brara.C04146, Brara.D01596, Brara.E00590, Brara.E00673, Brara.E02133, Brara.E02412, Brara.E03236, Brara.F02003, Brara.F02411, Brara.F03446, Brara.F03447, Brara.F03771, Brara.G00210, Brara.G00882, Brara.G01556, Brara.H00491, Brara.H00671, Brara.H01446, Brara.H01447, Brara.H01448, Brara.H01670, Brara.H02560, Brara.H03066, Brara.I00994, Brara.I01065, Brara.I01816, Brara.I03581, Brara.I03584, Brara.I05512, Brara.J00617, Brara.K00898, Brara.K01047, Brara.K01319

Genes (46): Brara.A00805, Brara.A01515, Brara.A02277, Brara.A02976, Brara.A03622, Brara.B01565, Brara.B02769, Brara.B03078, Brara.B03666, Brara.C01668, Brara.C01722, Brara.C01952, Brara.C04145, Brara.C04146, Brara.D01596, Brara.E00590, Brara.E00673, Brara.E02133, Brara.E02412, Brara.E03236, Brara.F02003, Brara.F02411, Brara.F03446, Brara.F03447, Brara.F03771, Brara.G00210, Brara.G00882, Brara.G01556, Brara.H00491, Brara.H00671, Brara.H01446, Brara.H01447, Brara.H01448, Brara.H01670, Brara.H02560, Brara.H03066, Brara.I00994, Brara.I01065, Brara.I01816, Brara.I03581, Brara.I03584, Brara.I05512, Brara.J00617, Brara.K00898, Brara.K01047, Brara.K01319
